Selenocysteine synthesis

Organism: Gallus gallus
Source: Reactome R-GGA-2408557; GO: L-selenocysteine biosynthetic process (GO:0016260)

Inferred computationally, by protein orthology, from the curated human pathway; names of forms and residue numbers follow that pathway's proteins.

References, PMID: 18252769, 19747061, 20623998

Part of: Selenoamino acid metabolism

Steps:

Reaction 1: SEPHS2 phosphorylates H2Se to form SELP
Equation: ATP + HSe(-) + H2O → 2 H+ + SELP + Pi + AMP
Location: cytosol
Enzyme or catalyst: SEPHS3, selenide, water dikinase activity (EC 2.7.9.3)
Where:
  HSe(-) = selanide
  SELP = selenophosphate
References, PMID: 15534230
Follows, from another pathway: Sec is reduced to H2Se by PXLP-K259-SCLY dimer (in Metabolism of ingested SeMet, Sec, MeSec into H2Se)

Genes (1): SEPHS3